FAM150B
Organism: Gallus gallus

Receptors in cell-cell communication lists:
- ALK: listed by ConnectomeDB2025; inferred from the human pair; PMID 26630010, 34646012
- LTK: listed by ConnectomeDB2025; inferred from the human pair; PMID 26630010, 34646012